RRAGC
Organism: Homo sapiens
Evidence: text mining, prediction, high-throughput screens or automatic expansion of pathway diagrams; not curated as such by hand
Identifier: Q9HB90
Protein name: Ras-related GTP-binding protein C

Text-mined or predicted regulation:
- E2F4 (Transcription factor E2F4) regulates transcription of RRAGC [PAZAR, DoRothEA confidence D; PMID 21247883]
- Transcription factors without a cited paper, each regulates transcription of RRAGC: ADNP, SREBF1, TGIF2 [ReMap, DoRothEA confidence D]; ATF3, NFE2, PBX3, USF1, USF2 [ENCODE-proximal]; CTCF, EGR1, ETS1, FOS, FOXA1, FOXP1, PRDM14, SOX2, STAT1, TFAP2C, VDR, ZNF263 [PAZAR, DoRothEA confidence D]; GATA2 [HOCOMOCO, PAZAR, DoRothEA confidence C]; MITF [ARACNe-GTEx, PAZAR, DoRothEA confidence D]